# Protein homeostasis > ubiquitin-proteasome system > ubiquitin-fold protein conjugation > ubiquitin conjugation (ubiquitylation) > ubiquitin-ligase E3 activities > RING-domain E3 ligase activities > RING-H2-class ligase activities > BTL-subclass ligase

Organism: Malus domestica
Source: MapMan bin assignment (PLAZA 5.0)

Genes assigned to this bin (15):
- MD15G1011000
- MD09G1209600
- MD07G1201700
- MD14G1245300
- MD08G1011000
- MD12G1193900
- MD01G1136700
- MD04G1131800
- MD04G1178400
- MD11G1001300
- MD06G1239200
- MD03G1001600
- MD11G1096200
- MD12G1144900
- MD03G1087100

Identifier: 19.2.2.1.4.3.3.2
Parent bin: Protein homeostasis > ubiquitin-proteasome system > ubiquitin-fold protein conjugation > ubiquitin conjugation (ubiquitylation) > ubiquitin-ligase E3 activities > RING-domain E3 ligase activities > RING-H2-class ligase activities
